Receptor: Tnfrsf12a
Organism: Rattus norvegicus

Ligands in cell-cell communication lists:
1. Tnfsf12: listed by ConnectomeDB2025; inferred from the human pair; PMID 11728344, 12529173